# glysoja_023264 targets (part 3 of 3)

Organism: Glycine soja
Source: PlantRegMap
Method: promoter motif matches that lie in conserved elements or pass the FunTFBS conservation filter

Targets with a motif in a conserved element, continued:
glysoja_040066, glysoja_039065, glysoja_006275, glysoja_012853, glysoja_031995, glysoja_036732, glysoja_020201, glysoja_042528, glysoja_037545, glysoja_012754, glysoja_008826, glysoja_017123, glysoja_049212, glysoja_044112, glysoja_015453, glysoja_020579, glysoja_012522, glysoja_025567, glysoja_010828, glysoja_021778, glysoja_009982, glysoja_008828, glysoja_026753, glysoja_039212, glysoja_028089,
glysoja_020068, glysoja_021763, glysoja_025863, glysoja_029341, glysoja_026283, glysoja_004608, glysoja_049431, glysoja_040447, glysoja_002223, glysoja_047372, glysoja_040231, glysoja_006618, glysoja_032365, glysoja_022644, glysoja_000366, glysoja_003863, glysoja_032708, glysoja_013490, glysoja_018142, glysoja_005388, glysoja_033392, glysoja_022014, glysoja_030860, glysoja_047879, glysoja_019189,
glysoja_046734, glysoja_039371, glysoja_048982, glysoja_022877, glysoja_027359, glysoja_014454, glysoja_023004, glysoja_040844, glysoja_000241, glysoja_017295, glysoja_002006, glysoja_033839, glysoja_035102, glysoja_020035, glysoja_021842, glysoja_006617, glysoja_024396, glysoja_000888, glysoja_046767, glysoja_003058, glysoja_019882, glysoja_016010, glysoja_045722, glysoja_000392, glysoja_013425,
glysoja_035547, glysoja_037243, glysoja_002742, glysoja_003867, glysoja_017799, glysoja_012211, glysoja_007525, glysoja_023790, glysoja_010479, glysoja_040085, glysoja_011970, glysoja_024204, glysoja_022437, glysoja_013036, glysoja_004530, glysoja_034276, glysoja_012422, glysoja_013112, glysoja_003487, glysoja_011262, glysoja_008256, glysoja_007007, glysoja_019652, glysoja_031955, glysoja_033988,
glysoja_006298, glysoja_037964, glysoja_029823, glysoja_044580, glysoja_023623, glysoja_042494, glysoja_028046, glysoja_043391, glysoja_019914, glysoja_002105, glysoja_026622, glysoja_012715, glysoja_009972, glysoja_011090, glysoja_027146, glysoja_023671, glysoja_034218, glysoja_026924, glysoja_024137, glysoja_013006, glysoja_002584, glysoja_035233, glysoja_018424, glysoja_032704, glysoja_009229,
glysoja_004116, glysoja_032523, glysoja_020574, glysoja_034066, glysoja_017533, glysoja_018624, glysoja_031139, glysoja_039993, glysoja_040233, glysoja_006995, glysoja_025780, glysoja_015780, glysoja_013408, glysoja_043755, glysoja_038412, glysoja_005347, glysoja_037753, glysoja_026655, glysoja_009655, glysoja_010043, glysoja_045021, glysoja_020069, glysoja_002975, glysoja_040065, glysoja_020114,
glysoja_029371, glysoja_005665, glysoja_003486, glysoja_021528, glysoja_034821, glysoja_003092, glysoja_040978, glysoja_044275, glysoja_008492, glysoja_020428, glysoja_037505, glysoja_046684, glysoja_019512, glysoja_012654, glysoja_022420, glysoja_012967, glysoja_037342, glysoja_013411, glysoja_049281, glysoja_047194, glysoja_029535, glysoja_023327, glysoja_017770, glysoja_046352, glysoja_010079,
glysoja_042005, glysoja_040299, glysoja_015017, glysoja_023767, glysoja_048142, glysoja_040149, glysoja_028322, glysoja_032512, glysoja_022891, glysoja_000234, glysoja_009814, glysoja_038958, glysoja_012524, glysoja_012111, glysoja_000184, glysoja_041824, glysoja_021681, glysoja_031437, glysoja_037142, glysoja_032750, glysoja_023840, glysoja_027590, glysoja_020888, glysoja_024463, glysoja_032228,
glysoja_018287, glysoja_012509, glysoja_009631, glysoja_002808, glysoja_011623, glysoja_028523, glysoja_008696, glysoja_007014, glysoja_022476, glysoja_042180, glysoja_021194, glysoja_017781, glysoja_016472, glysoja_010502, glysoja_001980, glysoja_028127, glysoja_044921, glysoja_005420, glysoja_025056, glysoja_040498, glysoja_049460, glysoja_043449, glysoja_007249, glysoja_017541, glysoja_039838,
glysoja_050225, glysoja_050032, glysoja_000114, glysoja_004480, glysoja_021114, glysoja_026151, glysoja_006198, glysoja_039200, glysoja_017554, glysoja_027358, glysoja_005903, glysoja_000837, glysoja_034445, glysoja_034334, glysoja_023316, glysoja_039555, glysoja_020569, glysoja_011606, glysoja_038169, glysoja_035845, glysoja_034765, glysoja_025280, glysoja_026660, glysoja_019873, glysoja_035383,
glysoja_044242, glysoja_001589, glysoja_023246, glysoja_027695, glysoja_009354, glysoja_000290, glysoja_023006, glysoja_008860, glysoja_008088, glysoja_045555, glysoja_045493, glysoja_040452, glysoja_025779, glysoja_033610, glysoja_003390, glysoja_025014, glysoja_008715, glysoja_035348, glysoja_044427, glysoja_037039, glysoja_005686, glysoja_003671, glysoja_029238, glysoja_027125, glysoja_032632,
glysoja_003849, glysoja_032735, glysoja_042873, glysoja_034956, glysoja_030853, glysoja_024420, glysoja_010988, glysoja_030269, glysoja_023967, glysoja_043989, glysoja_020521, glysoja_041082, glysoja_044978, glysoja_049942, glysoja_046979, glysoja_021789, glysoja_000864, glysoja_015988, glysoja_049825, glysoja_025351, glysoja_016196, glysoja_007266, glysoja_028134, glysoja_002461, glysoja_013942,
glysoja_010069, glysoja_028639, glysoja_014141, glysoja_013830, glysoja_012902, glysoja_010905, glysoja_034744, glysoja_012534, glysoja_035328, glysoja_038364, glysoja_012792, glysoja_035038, glysoja_001954, glysoja_036035, glysoja_002271, glysoja_017081, glysoja_024217, glysoja_011757, glysoja_049592, glysoja_020351, glysoja_029246, glysoja_007865, glysoja_032413, glysoja_025869, glysoja_034147,
glysoja_023607, glysoja_020443, glysoja_007555, glysoja_010534, glysoja_017673, glysoja_047709, glysoja_043497, glysoja_010959, glysoja_041696, glysoja_044163, glysoja_011254, glysoja_020813, glysoja_019063, glysoja_037339, glysoja_005783, glysoja_042900, glysoja_019390, glysoja_019795, glysoja_017936, glysoja_045057, glysoja_006834, glysoja_032691, glysoja_024540, glysoja_026599, glysoja_045103,
glysoja_049847, glysoja_031385, glysoja_006684, glysoja_008046, glysoja_014212, glysoja_018852, glysoja_010018, glysoja_021017, glysoja_017958, glysoja_029350, glysoja_048434, glysoja_015929, glysoja_033081, glysoja_013092, glysoja_014248, glysoja_040817, glysoja_033473, glysoja_045252, glysoja_028923, glysoja_023797, glysoja_021470, glysoja_027155, glysoja_039223, glysoja_002222, glysoja_038242,
glysoja_045473, glysoja_002185, glysoja_041169, glysoja_019635, glysoja_000050, glysoja_036749, glysoja_043798, glysoja_042336, glysoja_048900, glysoja_042275, glysoja_019493, glysoja_017621, glysoja_040192, glysoja_020046, glysoja_017842, glysoja_022895, glysoja_013888, glysoja_043457, glysoja_029122, glysoja_015394, glysoja_044388, glysoja_000450, glysoja_009559, glysoja_011928, glysoja_007258,
glysoja_009206, glysoja_024058, glysoja_016341, glysoja_037286, glysoja_032824, glysoja_049841, glysoja_020196, glysoja_015112, glysoja_028721, glysoja_008675, glysoja_033854, glysoja_039790, glysoja_016009, glysoja_001706, glysoja_023206, glysoja_000471, glysoja_013856, glysoja_044162, glysoja_011904, glysoja_012280, glysoja_036615, glysoja_018190, glysoja_007932, glysoja_019565, glysoja_038648,
glysoja_022442, glysoja_001002, glysoja_008416, glysoja_030046, glysoja_003923, glysoja_008017, glysoja_035450, glysoja_017556, glysoja_009090, glysoja_017070, glysoja_034195, glysoja_020425, glysoja_021764, glysoja_020475, glysoja_031740, glysoja_002441, glysoja_021442, glysoja_008516, glysoja_012117, glysoja_015785, glysoja_020119, glysoja_025718, glysoja_037662, glysoja_025685, glysoja_007880,
glysoja_039447, glysoja_026740, glysoja_044396, glysoja_023847, glysoja_050080, glysoja_014938, glysoja_005135, glysoja_003071, glysoja_003658, glysoja_007597, glysoja_018121, glysoja_013417, glysoja_032535, glysoja_042901, glysoja_037070, glysoja_035414, glysoja_022749, glysoja_018192, glysoja_033798, glysoja_031968, glysoja_025015, glysoja_008708, glysoja_005685, glysoja_036827, glysoja_012757,
glysoja_023796, glysoja_041256, glysoja_004043, glysoja_027599, glysoja_027917, glysoja_002298, glysoja_025436, glysoja_028220, glysoja_023063, glysoja_017718, glysoja_015994, glysoja_016405, glysoja_007854, glysoja_014510, glysoja_033806, glysoja_037172, glysoja_041293, glysoja_041701, glysoja_002470, glysoja_037933, glysoja_005273, glysoja_008260, glysoja_018205, glysoja_026418, glysoja_044407,
glysoja_000842, glysoja_015877, glysoja_039275, glysoja_035410, glysoja_037554, glysoja_044853, glysoja_044011, glysoja_044121, glysoja_019585, glysoja_026836, glysoja_026073, glysoja_040687, glysoja_008753, glysoja_046598, glysoja_014565, glysoja_042874, glysoja_001103, glysoja_040739, glysoja_035074, glysoja_020462, glysoja_019348, glysoja_015621, glysoja_033470, glysoja_010084, glysoja_026193,
glysoja_000443, glysoja_024849, glysoja_024872, glysoja_005631, glysoja_019681, glysoja_046516, glysoja_031180, glysoja_014445, glysoja_002200, glysoja_011252, glysoja_048405, glysoja_032129, glysoja_029281, glysoja_009785, glysoja_013007, glysoja_047720, glysoja_029564, glysoja_027464, glysoja_015542, glysoja_018434, glysoja_037183, glysoja_014872, glysoja_004063, glysoja_046641, glysoja_026637,
glysoja_024675, glysoja_015361, glysoja_027134, glysoja_039989, glysoja_010907, glysoja_017423, glysoja_018196, glysoja_038067, glysoja_018303, glysoja_005626, glysoja_034212, glysoja_007085, glysoja_001456, glysoja_037540, glysoja_016352, glysoja_010495, glysoja_029439, glysoja_031534, glysoja_007151, glysoja_013656, glysoja_016351, glysoja_032884, glysoja_049922, glysoja_047784, glysoja_003683,
glysoja_037548, glysoja_028343, glysoja_031636, glysoja_017878, glysoja_012923, glysoja_033489, glysoja_042016, glysoja_033326, glysoja_041534, glysoja_029678, glysoja_045520, glysoja_034064, glysoja_001507, glysoja_044035, glysoja_032239, glysoja_037980, glysoja_005574, glysoja_013195, glysoja_001517, glysoja_037463, glysoja_019526, glysoja_023345, glysoja_019564, glysoja_023019, glysoja_008125,
glysoja_012415, glysoja_047936, glysoja_039269, glysoja_038398, glysoja_014361, glysoja_008749, glysoja_027391, glysoja_013842, glysoja_011048, glysoja_000017, glysoja_013569, glysoja_029228, glysoja_016568, glysoja_003318, glysoja_000887, glysoja_020656, glysoja_040656, glysoja_011769, glysoja_046274, glysoja_021139, glysoja_033310, glysoja_009173, glysoja_019588, glysoja_030932, glysoja_016572,
glysoja_020006, glysoja_044081, glysoja_008536, glysoja_019664, glysoja_017282, glysoja_033777, glysoja_026919, glysoja_030698, glysoja_010035, glysoja_001778, glysoja_007531, glysoja_020156, glysoja_029836, glysoja_020642, glysoja_021521, glysoja_039233, glysoja_037531, glysoja_041078, glysoja_020206, glysoja_044152, glysoja_020079, glysoja_028695, glysoja_033417, glysoja_028471, glysoja_007819,
glysoja_027604, glysoja_043121, glysoja_035643, glysoja_002101, glysoja_017412, glysoja_014610, glysoja_049387, glysoja_026280, glysoja_005982, glysoja_010578, glysoja_045104, glysoja_029617, glysoja_023188, glysoja_026232, glysoja_020399, glysoja_024076, glysoja_023350, glysoja_044925, glysoja_025825, glysoja_038711, glysoja_003059, glysoja_015667, glysoja_035120, glysoja_047377, glysoja_012761,
glysoja_026147, glysoja_006630, glysoja_018156, glysoja_012568, glysoja_018137, glysoja_029395, glysoja_005570, glysoja_046881, glysoja_011072, glysoja_015064, glysoja_044424, glysoja_004582, glysoja_041586, glysoja_037518, glysoja_024710, glysoja_020559, glysoja_005584, glysoja_049569, glysoja_048506, glysoja_010478, glysoja_042453, glysoja_028566, glysoja_018598, glysoja_028428, glysoja_012385,
glysoja_031273, glysoja_039459, glysoja_011871, glysoja_043687, glysoja_024250, glysoja_049448, glysoja_029738, glysoja_020459, glysoja_023980, glysoja_042777, glysoja_023722, glysoja_011799, glysoja_028463, glysoja_037458, glysoja_037017, glysoja_026859, glysoja_011703, glysoja_035274, glysoja_005197, glysoja_018788, glysoja_013466, glysoja_026010, glysoja_015249, glysoja_022371, glysoja_033843,
glysoja_008412, glysoja_008022, glysoja_012001, glysoja_012734, glysoja_039819, glysoja_019696, glysoja_034265, glysoja_031165, glysoja_011761, glysoja_021862, glysoja_036800, glysoja_044531, glysoja_044357, glysoja_032709, glysoja_040469, glysoja_011301, glysoja_023462, glysoja_002955, glysoja_028470, glysoja_047058, glysoja_002063, glysoja_000320, glysoja_023571, glysoja_046476, glysoja_047458,
glysoja_004837, glysoja_030253, glysoja_024207, glysoja_037377, glysoja_027608, glysoja_002117, glysoja_026324, glysoja_028096, glysoja_021627, glysoja_023896, glysoja_000093, glysoja_018558, glysoja_046686, glysoja_046840, glysoja_008383, glysoja_013865, glysoja_046576, glysoja_039143, glysoja_042132, glysoja_012456, glysoja_020730, glysoja_025717, glysoja_010089, glysoja_011108, glysoja_015481,
glysoja_036544, glysoja_045157, glysoja_016828, glysoja_014107, glysoja_028952, glysoja_018887, glysoja_021418, glysoja_031228, glysoja_007126, glysoja_040232, glysoja_043511, glysoja_021567, glysoja_003423, glysoja_022927, glysoja_010779, glysoja_009323, glysoja_010787, glysoja_026378, glysoja_026952, glysoja_027945, glysoja_041060, glysoja_008359, glysoja_014174, glysoja_021836, glysoja_039235,
glysoja_049586, glysoja_005486, glysoja_047757, glysoja_005846, glysoja_024013, glysoja_014905, glysoja_006739, glysoja_020005, glysoja_038407, glysoja_000815, glysoja_008689, glysoja_037015, glysoja_015435, glysoja_045465, glysoja_028245, glysoja_004302, glysoja_010949, glysoja_025354, glysoja_034273, glysoja_045865, glysoja_004907, glysoja_013374, glysoja_044705, glysoja_022360, glysoja_027298,
glysoja_025300, glysoja_044497, glysoja_005043, glysoja_003273, glysoja_010879, glysoja_033575, glysoja_028251, glysoja_031919, glysoja_045078, glysoja_023732, glysoja_000203, glysoja_015086, glysoja_004274, glysoja_008373, glysoja_047955, glysoja_041084, glysoja_001752, glysoja_044644, glysoja_004227, glysoja_030080, glysoja_009754, glysoja_033045, glysoja_044476, glysoja_003221, glysoja_009446,
glysoja_014045, glysoja_018657, glysoja_021166, glysoja_001771, glysoja_013887, glysoja_034840, glysoja_042061, glysoja_010642, glysoja_033011, glysoja_011929, glysoja_013582, glysoja_020364, glysoja_013833, glysoja_035701, glysoja_023714, glysoja_041017, glysoja_017547, glysoja_037558, glysoja_008230, glysoja_024333, glysoja_033941, glysoja_042120, glysoja_029878, glysoja_035174, glysoja_002616,
glysoja_024570, glysoja_016687, glysoja_028212, glysoja_039678, glysoja_025763, glysoja_033801, glysoja_033552, glysoja_032473, glysoja_021795, glysoja_004284, glysoja_022620, glysoja_003553, glysoja_020921, glysoja_029820, glysoja_040109, glysoja_046706, glysoja_026925, glysoja_045337, glysoja_021122, glysoja_046435, glysoja_030108, glysoja_021185, glysoja_038214, glysoja_016836, glysoja_013784,
glysoja_026133, glysoja_010130, glysoja_017663, glysoja_025502, glysoja_033581, glysoja_005542, glysoja_033840, glysoja_024662, glysoja_007339, glysoja_031143, glysoja_029939, glysoja_037717, glysoja_014648, glysoja_020705, glysoja_001176, glysoja_015150, glysoja_029516, glysoja_039444, glysoja_041988, glysoja_002355, glysoja_009910, glysoja_022291, glysoja_021697, glysoja_016078, glysoja_024984,
glysoja_025474, glysoja_023804, glysoja_021367, glysoja_003256, glysoja_035158, glysoja_035243, glysoja_018119, glysoja_000152, glysoja_049499, glysoja_018675, glysoja_029340, glysoja_011861, glysoja_008176, glysoja_012416, glysoja_018280, glysoja_028222, glysoja_027170, glysoja_028448, glysoja_042734, glysoja_017085, glysoja_003634, glysoja_040927, glysoja_012306, glysoja_001271, glysoja_008962,
glysoja_030362, glysoja_006591, glysoja_035779, glysoja_018513, glysoja_034665, glysoja_000700, glysoja_043343, glysoja_001201, glysoja_031811, glysoja_023081, glysoja_016972, glysoja_001299, glysoja_048065, glysoja_010950, glysoja_019884, glysoja_031032, glysoja_016519, glysoja_008067, glysoja_040514, glysoja_034727, glysoja_030476, glysoja_042415, glysoja_032458, glysoja_012640, glysoja_008105,
glysoja_002357, glysoja_025235, glysoja_022319, glysoja_031007, glysoja_019051, glysoja_024934, glysoja_032920, glysoja_022817, glysoja_041873, glysoja_022662, glysoja_021895, glysoja_024421, glysoja_033192, glysoja_011009, glysoja_005784, glysoja_022336, glysoja_043472, glysoja_033016, glysoja_004629, glysoja_023585, glysoja_041560, glysoja_010329, glysoja_005488, glysoja_008619, glysoja_015225,
glysoja_043619, glysoja_007329, glysoja_019048, glysoja_011787, glysoja_030200, glysoja_013322, glysoja_025193, glysoja_049515, glysoja_034049, glysoja_020645, glysoja_011524, glysoja_022942, glysoja_013153, glysoja_029053, glysoja_024678, glysoja_036737, glysoja_025382, glysoja_013949, glysoja_022236, glysoja_007109, glysoja_021886, glysoja_010452, glysoja_016206, glysoja_038139, glysoja_009027,
glysoja_049328, glysoja_041967, glysoja_026433, glysoja_039168, glysoja_023439, glysoja_017403, glysoja_035739, glysoja_012084, glysoja_023989, glysoja_036818, glysoja_013142, glysoja_014687, glysoja_019290, glysoja_005034, glysoja_018866, glysoja_046847, glysoja_033850, glysoja_009969, glysoja_023693, glysoja_002561, glysoja_036798, glysoja_032949, glysoja_030559, glysoja_018733, glysoja_031439,
glysoja_005062, glysoja_023562, glysoja_003837, glysoja_008771, glysoja_004293, glysoja_022903, glysoja_039572, glysoja_019711, glysoja_010355, glysoja_039947, glysoja_025364, glysoja_015960, glysoja_025053, glysoja_011486, glysoja_007648, glysoja_028283, glysoja_018184, glysoja_002328, glysoja_014877, glysoja_034789, glysoja_039912, glysoja_034285, glysoja_047628, glysoja_036702, glysoja_002068,
glysoja_048810, glysoja_047215, glysoja_045673, glysoja_008307, glysoja_023304, glysoja_042177, glysoja_018800, glysoja_019273, glysoja_046729, glysoja_012664, glysoja_044718, glysoja_004667, glysoja_047032, glysoja_001260, glysoja_035208, glysoja_048029, glysoja_006281, glysoja_009684, glysoja_021525, glysoja_025243, glysoja_008736, glysoja_000260, glysoja_037042, glysoja_043469, glysoja_013131,
glysoja_030880, glysoja_011413, glysoja_004718, glysoja_009829, glysoja_001244, glysoja_001172, glysoja_031055, glysoja_002293, glysoja_046538, glysoja_046931, glysoja_034656, glysoja_032462, glysoja_041630, glysoja_021275, glysoja_031737, glysoja_022205, glysoja_013812, glysoja_008391, glysoja_015760, glysoja_037529, glysoja_048874, glysoja_030730, glysoja_001834, glysoja_039734, glysoja_014579,
glysoja_049483, glysoja_030789, glysoja_023624, glysoja_004763, glysoja_031796, glysoja_004346, glysoja_018224, glysoja_048881, glysoja_019609, glysoja_034730, glysoja_025588, glysoja_036348, glysoja_025625, glysoja_006813, glysoja_001996, glysoja_035869, glysoja_035253, glysoja_021569, glysoja_028464, glysoja_020185, glysoja_022107, glysoja_011479, glysoja_034805, glysoja_014897, glysoja_022701,
glysoja_008029, glysoja_031895, glysoja_033565, glysoja_024992, glysoja_022676, glysoja_002460, glysoja_049053, glysoja_048909, glysoja_027001, glysoja_008430, glysoja_041749, glysoja_042095, glysoja_022031, glysoja_049834, glysoja_026933, glysoja_008710, glysoja_006760, glysoja_018538, glysoja_019527, glysoja_048319, glysoja_016407, glysoja_007099, glysoja_025165, glysoja_044145, glysoja_012483,
glysoja_037466, glysoja_015858, glysoja_000016, glysoja_011843, glysoja_003795, glysoja_016016, glysoja_032963, glysoja_041855, glysoja_022459, glysoja_023456, glysoja_003007, glysoja_022318, glysoja_015177, glysoja_002317, glysoja_012494, glysoja_010248, glysoja_039716, glysoja_032813, glysoja_043442, glysoja_030846, glysoja_028345, glysoja_030973, glysoja_001618, glysoja_003082, glysoja_002402,
glysoja_043052, glysoja_001607, glysoja_029590, glysoja_033833, glysoja_036322, glysoja_050019, glysoja_013329, glysoja_023020, glysoja_026914, glysoja_023852, glysoja_033457, glysoja_006619, glysoja_002602, glysoja_041801, glysoja_036371, glysoja_010135, glysoja_008957, glysoja_000579, glysoja_005795, glysoja_015320, glysoja_030119, glysoja_000784, glysoja_006606, glysoja_029207, glysoja_004375,
glysoja_005771, glysoja_020905, glysoja_037723, glysoja_027179, glysoja_028026, glysoja_013527, glysoja_023974, glysoja_024626, glysoja_000393, glysoja_009626, glysoja_025818, glysoja_026508, glysoja_009289, glysoja_038879, glysoja_037285, glysoja_016868, glysoja_040889, glysoja_006453, glysoja_019688, glysoja_036628, glysoja_034907, glysoja_043606, glysoja_042571, glysoja_024381, glysoja_037163,
glysoja_039566, glysoja_037350, glysoja_012049, glysoja_037738, glysoja_022667, glysoja_030907, glysoja_029389, glysoja_045991, glysoja_031963, glysoja_024697, glysoja_036143, glysoja_038137, glysoja_029304, glysoja_007299, glysoja_020234, glysoja_003482, glysoja_026906, glysoja_043179, glysoja_015678, glysoja_025299, glysoja_021286, glysoja_037999, glysoja_024412, glysoja_040451, glysoja_004855,
glysoja_010094, glysoja_028321, glysoja_009017, glysoja_016138, glysoja_000594, glysoja_023482, glysoja_028392, glysoja_047751, glysoja_004737, glysoja_032517, glysoja_008879, glysoja_031220, glysoja_025151, glysoja_006456, glysoja_021291, glysoja_013471, glysoja_019022, glysoja_036642, glysoja_009057, glysoja_006193, glysoja_012375, glysoja_021315, glysoja_027023, glysoja_032736, glysoja_002754,
glysoja_030088, glysoja_044219, glysoja_020601, glysoja_036447, glysoja_019833, glysoja_016339, glysoja_014514, glysoja_018483, glysoja_030551, glysoja_042765, glysoja_019125
